Retinol metabolism in Spermophilus dauricus

Class: Cofactor metabolism. Proteins placed by automatic annotation (unreviewed entries).

Member: hydroperoxy icosatetraenoate dehydratase (EC 4.2.1.152). Genes: ENSSDAG00000016860.1 (A0A8C9USB4)
  all-trans-retinol + reduced [NADPH--hemoprotein reductase] + O2 = all-trans-retinal + oxidized [NADPH--hemoprotein reductase] + 2 H2O + H(+) [RHEA:42092]
  estrone + reduced [NADPH--hemoprotein reductase] + O2 = 2-hydroxyestrone + oxidized [NADPH--hemoprotein reductase] + H2O + H(+) [RHEA:47208]
  17beta-estradiol + reduced [NADPH--hemoprotein reductase] + O2 = 2-hydroxy-17beta-estradiol + oxidized [NADPH--hemoprotein reductase] + H2O + H(+) [RHEA:47212]
  estrone + reduced [NADPH--hemoprotein reductase] + O2 = 4-hydroxyestrone + oxidized [NADPH--hemoprotein reductase] + H2O + H(+) [RHEA:47292]
  (5Z,8Z,11Z,14Z)-eicosatetraenoate + reduced [NADPH--hemoprotein reductase] + O2 = (14R,15S)-epoxy-(5Z,8Z,11Z)-eicosatrienoate + oxidized [NADPH--hemoprotein reductase] + H2O + H(+) [RHEA:49860]
  17beta-estradiol + reduced [NADPH--hemoprotein reductase] + O2 = 4-hydroxy-17beta-estradiol + oxidized [NADPH--hemoprotein reductase] + H2O + H(+) [RHEA:47280]
  (4Z,7Z,10Z,13Z,16Z,19Z)-docosahexaenoate + reduced [NADPH--hemoprotein reductase] + O2 = (19R,20S)-epoxy-(4Z,7Z,10Z,13Z,16Z)-docosapentaenoate + oxidized [NADPH--hemoprotein reductase] + H2O + H(+) [RHEA:52120]
  all-trans-retinal + reduced [NADPH--hemoprotein reductase] + O2 = all-trans-retinoate + oxidized [NADPH--hemoprotein reductase] + H2O + 2 H(+) [RHEA:42088]
  (13S)-hydroperoxy-(9Z,11E)-octadecadienoate = 13-oxo-(9Z,11E)-octadecadienoate + H2O [RHEA:48716]
  (12S)-hydroperoxy-(5Z,8Z,10E,14Z)-eicosatetraenoate = 12-oxo-(5Z,8Z,10E,14Z)-eicosatetraenoate + H2O [RHEA:37947]
  (15S)-hydroperoxy-(5Z,8Z,11Z,13E)-eicosatetraenoate = 15-oxo-(5Z,8Z,11Z,13E)-eicosatetraenoate + H2O [RHEA:48636]
  (5S)-hydroperoxy-(6E,8Z,11Z,14Z)-eicosatetraenoate = 5-oxo-(6E,8Z,11Z,14Z)-eicosatetraenoate + H2O [RHEA:48632]
  (5Z,8Z,11Z,14Z,17Z)-eicosapentaenoate + reduced [NADPH--hemoprotein reductase] + O2 = (17R,18S)-epoxy-(5Z,8Z,11Z,14Z)-eicosatetraenoate + oxidized [NADPH--hemoprotein reductase] + H2O + H(+) [RHEA:39779]
  (5Z,8Z,11Z,14Z)-eicosatetraenoate + reduced [NADPH--hemoprotein reductase] + O2 = 19-hydroxy-(5Z,8Z,11Z,14Z)-eicosatetraenoate + oxidized [NADPH--hemoprotein reductase] + H2O + H(+) [RHEA:39759]
Member: hydroperoxy icosatetraenoate dehydratase (EC 4.2.1.152). Genes: ENSSDAG00000016449.1 (A0A8C9Q4E2)
  all-trans-retinol + reduced [NADPH--hemoprotein reductase] + O2 = all-trans-retinal + oxidized [NADPH--hemoprotein reductase] + 2 H2O + H(+) [RHEA:42092]
  estrone + reduced [NADPH--hemoprotein reductase] + O2 = 2-hydroxyestrone + oxidized [NADPH--hemoprotein reductase] + H2O + H(+) [RHEA:47208]
  estrone + reduced [NADPH--hemoprotein reductase] + O2 = 4-hydroxyestrone + oxidized [NADPH--hemoprotein reductase] + H2O + H(+) [RHEA:47292]
  17beta-estradiol + reduced [NADPH--hemoprotein reductase] + O2 = 2-hydroxy-17beta-estradiol + oxidized [NADPH--hemoprotein reductase] + H2O + H(+) [RHEA:47212]
  17beta-estradiol + reduced [NADPH--hemoprotein reductase] + O2 = 4-hydroxy-17beta-estradiol + oxidized [NADPH--hemoprotein reductase] + H2O + H(+) [RHEA:47280]
  (4Z,7Z,10Z,13Z,16Z,19Z)-docosahexaenoate + reduced [NADPH--hemoprotein reductase] + O2 = (19R,20S)-epoxy-(4Z,7Z,10Z,13Z,16Z)-docosapentaenoate + oxidized [NADPH--hemoprotein reductase] + H2O + H(+) [RHEA:52120]
  (5Z,8Z,11Z,14Z)-eicosatetraenoate + reduced [NADPH--hemoprotein reductase] + O2 = (14R,15S)-epoxy-(5Z,8Z,11Z)-eicosatrienoate + oxidized [NADPH--hemoprotein reductase] + H2O + H(+) [RHEA:49860]
  all-trans-retinal + reduced [NADPH--hemoprotein reductase] + O2 = all-trans-retinoate + oxidized [NADPH--hemoprotein reductase] + H2O + 2 H(+) [RHEA:42088]
  (13S)-hydroperoxy-(9Z,11E)-octadecadienoate = 13-oxo-(9Z,11E)-octadecadienoate + H2O [RHEA:48716]
  (15S)-hydroperoxy-(5Z,8Z,11Z,13E)-eicosatetraenoate = 15-oxo-(5Z,8Z,11Z,13E)-eicosatetraenoate + H2O [RHEA:48636]
  (12S)-hydroperoxy-(5Z,8Z,10E,14Z)-eicosatetraenoate = 12-oxo-(5Z,8Z,10E,14Z)-eicosatetraenoate + H2O [RHEA:37947]
  (5S)-hydroperoxy-(6E,8Z,11Z,14Z)-eicosatetraenoate = 5-oxo-(6E,8Z,11Z,14Z)-eicosatetraenoate + H2O [RHEA:48632]
  (5Z,8Z,11Z,14Z,17Z)-eicosapentaenoate + reduced [NADPH--hemoprotein reductase] + O2 = (17R,18S)-epoxy-(5Z,8Z,11Z,14Z)-eicosatetraenoate + oxidized [NADPH--hemoprotein reductase] + H2O + H(+) [RHEA:39779]
  (5Z,8Z,11Z,14Z)-eicosatetraenoate + reduced [NADPH--hemoprotein reductase] + O2 = 19-hydroxy-(5Z,8Z,11Z,14Z)-eicosatetraenoate + oxidized [NADPH--hemoprotein reductase] + H2O + H(+) [RHEA:39759]
Member: hydroperoxy icosatetraenoate dehydratase (EC 4.2.1.152). Genes: ENSSDAG00000016860.1 (A0A8C9USD5)
  all-trans-retinol + reduced [NADPH--hemoprotein reductase] + O2 = all-trans-retinal + oxidized [NADPH--hemoprotein reductase] + 2 H2O + H(+) [RHEA:42092]
  estrone + reduced [NADPH--hemoprotein reductase] + O2 = 2-hydroxyestrone + oxidized [NADPH--hemoprotein reductase] + H2O + H(+) [RHEA:47208]
  estrone + reduced [NADPH--hemoprotein reductase] + O2 = 4-hydroxyestrone + oxidized [NADPH--hemoprotein reductase] + H2O + H(+) [RHEA:47292]
  17beta-estradiol + reduced [NADPH--hemoprotein reductase] + O2 = 2-hydroxy-17beta-estradiol + oxidized [NADPH--hemoprotein reductase] + H2O + H(+) [RHEA:47212]
  (5Z,8Z,11Z,14Z)-eicosatetraenoate + reduced [NADPH--hemoprotein reductase] + O2 = (14R,15S)-epoxy-(5Z,8Z,11Z)-eicosatrienoate + oxidized [NADPH--hemoprotein reductase] + H2O + H(+) [RHEA:49860]
  17beta-estradiol + reduced [NADPH--hemoprotein reductase] + O2 = 4-hydroxy-17beta-estradiol + oxidized [NADPH--hemoprotein reductase] + H2O + H(+) [RHEA:47280]
  (4Z,7Z,10Z,13Z,16Z,19Z)-docosahexaenoate + reduced [NADPH--hemoprotein reductase] + O2 = (19R,20S)-epoxy-(4Z,7Z,10Z,13Z,16Z)-docosapentaenoate + oxidized [NADPH--hemoprotein reductase] + H2O + H(+) [RHEA:52120]
  all-trans-retinal + reduced [NADPH--hemoprotein reductase] + O2 = all-trans-retinoate + oxidized [NADPH--hemoprotein reductase] + H2O + 2 H(+) [RHEA:42088]
  (15S)-hydroperoxy-(5Z,8Z,11Z,13E)-eicosatetraenoate = 15-oxo-(5Z,8Z,11Z,13E)-eicosatetraenoate + H2O [RHEA:48636]
  (5S)-hydroperoxy-(6E,8Z,11Z,14Z)-eicosatetraenoate = 5-oxo-(6E,8Z,11Z,14Z)-eicosatetraenoate + H2O [RHEA:48632]
  (12S)-hydroperoxy-(5Z,8Z,10E,14Z)-eicosatetraenoate = 12-oxo-(5Z,8Z,10E,14Z)-eicosatetraenoate + H2O [RHEA:37947]
  (13S)-hydroperoxy-(9Z,11E)-octadecadienoate = 13-oxo-(9Z,11E)-octadecadienoate + H2O [RHEA:48716]
  (5Z,8Z,11Z,14Z,17Z)-eicosapentaenoate + reduced [NADPH--hemoprotein reductase] + O2 = (17R,18S)-epoxy-(5Z,8Z,11Z,14Z)-eicosatetraenoate + oxidized [NADPH--hemoprotein reductase] + H2O + H(+) [RHEA:39779]
  (5Z,8Z,11Z,14Z)-eicosatetraenoate + reduced [NADPH--hemoprotein reductase] + O2 = 19-hydroxy-(5Z,8Z,11Z,14Z)-eicosatetraenoate + oxidized [NADPH--hemoprotein reductase] + H2O + H(+) [RHEA:39759]
Member: hydroperoxy icosatetraenoate dehydratase (EC 4.2.1.152). Genes: ENSSDAG00000016449.1 (A0A8C9Q4G9)
  all-trans-retinol + reduced [NADPH--hemoprotein reductase] + O2 = all-trans-retinal + oxidized [NADPH--hemoprotein reductase] + 2 H2O + H(+) [RHEA:42092]
  estrone + reduced [NADPH--hemoprotein reductase] + O2 = 2-hydroxyestrone + oxidized [NADPH--hemoprotein reductase] + H2O + H(+) [RHEA:47208]
  estrone + reduced [NADPH--hemoprotein reductase] + O2 = 4-hydroxyestrone + oxidized [NADPH--hemoprotein reductase] + H2O + H(+) [RHEA:47292]
  17beta-estradiol + reduced [NADPH--hemoprotein reductase] + O2 = 2-hydroxy-17beta-estradiol + oxidized [NADPH--hemoprotein reductase] + H2O + H(+) [RHEA:47212]
  (5Z,8Z,11Z,14Z)-eicosatetraenoate + reduced [NADPH--hemoprotein reductase] + O2 = (14R,15S)-epoxy-(5Z,8Z,11Z)-eicosatrienoate + oxidized [NADPH--hemoprotein reductase] + H2O + H(+) [RHEA:49860]
  (4Z,7Z,10Z,13Z,16Z,19Z)-docosahexaenoate + reduced [NADPH--hemoprotein reductase] + O2 = (19R,20S)-epoxy-(4Z,7Z,10Z,13Z,16Z)-docosapentaenoate + oxidized [NADPH--hemoprotein reductase] + H2O + H(+) [RHEA:52120]
  17beta-estradiol + reduced [NADPH--hemoprotein reductase] + O2 = 4-hydroxy-17beta-estradiol + oxidized [NADPH--hemoprotein reductase] + H2O + H(+) [RHEA:47280]
  all-trans-retinal + reduced [NADPH--hemoprotein reductase] + O2 = all-trans-retinoate + oxidized [NADPH--hemoprotein reductase] + H2O + 2 H(+) [RHEA:42088]
  (5S)-hydroperoxy-(6E,8Z,11Z,14Z)-eicosatetraenoate = 5-oxo-(6E,8Z,11Z,14Z)-eicosatetraenoate + H2O [RHEA:48632]
  (15S)-hydroperoxy-(5Z,8Z,11Z,13E)-eicosatetraenoate = 15-oxo-(5Z,8Z,11Z,13E)-eicosatetraenoate + H2O [RHEA:48636]
  (12S)-hydroperoxy-(5Z,8Z,10E,14Z)-eicosatetraenoate = 12-oxo-(5Z,8Z,10E,14Z)-eicosatetraenoate + H2O [RHEA:37947]
  (13S)-hydroperoxy-(9Z,11E)-octadecadienoate = 13-oxo-(9Z,11E)-octadecadienoate + H2O [RHEA:48716]
  (5Z,8Z,11Z,14Z,17Z)-eicosapentaenoate + reduced [NADPH--hemoprotein reductase] + O2 = (17R,18S)-epoxy-(5Z,8Z,11Z,14Z)-eicosatetraenoate + oxidized [NADPH--hemoprotein reductase] + H2O + H(+) [RHEA:39779]
  (5Z,8Z,11Z,14Z)-eicosatetraenoate + reduced [NADPH--hemoprotein reductase] + O2 = 19-hydroxy-(5Z,8Z,11Z,14Z)-eicosatetraenoate + oxidized [NADPH--hemoprotein reductase] + H2O + H(+) [RHEA:39759]
Member: hydroperoxy icosatetraenoate dehydratase (EC 4.2.1.152). Genes: ENSSDAG00000016860.1 (A0A8C9Q8Y9), ENSSDAG00000016449.1 (A0A8C9US45)
  all-trans-retinol + reduced [NADPH--hemoprotein reductase] + O2 = all-trans-retinal + oxidized [NADPH--hemoprotein reductase] + 2 H2O + H(+) [RHEA:42092]
  17beta-estradiol + reduced [NADPH--hemoprotein reductase] + O2 = 2-hydroxy-17beta-estradiol + oxidized [NADPH--hemoprotein reductase] + H2O + H(+) [RHEA:47212]
  estrone + reduced [NADPH--hemoprotein reductase] + O2 = 2-hydroxyestrone + oxidized [NADPH--hemoprotein reductase] + H2O + H(+) [RHEA:47208]
  estrone + reduced [NADPH--hemoprotein reductase] + O2 = 4-hydroxyestrone + oxidized [NADPH--hemoprotein reductase] + H2O + H(+) [RHEA:47292]
  17beta-estradiol + reduced [NADPH--hemoprotein reductase] + O2 = 4-hydroxy-17beta-estradiol + oxidized [NADPH--hemoprotein reductase] + H2O + H(+) [RHEA:47280]
  (5Z,8Z,11Z,14Z)-eicosatetraenoate + reduced [NADPH--hemoprotein reductase] + O2 = (14R,15S)-epoxy-(5Z,8Z,11Z)-eicosatrienoate + oxidized [NADPH--hemoprotein reductase] + H2O + H(+) [RHEA:49860]
  (4Z,7Z,10Z,13Z,16Z,19Z)-docosahexaenoate + reduced [NADPH--hemoprotein reductase] + O2 = (19R,20S)-epoxy-(4Z,7Z,10Z,13Z,16Z)-docosapentaenoate + oxidized [NADPH--hemoprotein reductase] + H2O + H(+) [RHEA:52120]
  all-trans-retinal + reduced [NADPH--hemoprotein reductase] + O2 = all-trans-retinoate + oxidized [NADPH--hemoprotein reductase] + H2O + 2 H(+) [RHEA:42088]
  (5S)-hydroperoxy-(6E,8Z,11Z,14Z)-eicosatetraenoate = 5-oxo-(6E,8Z,11Z,14Z)-eicosatetraenoate + H2O [RHEA:48632]
  (12S)-hydroperoxy-(5Z,8Z,10E,14Z)-eicosatetraenoate = 12-oxo-(5Z,8Z,10E,14Z)-eicosatetraenoate + H2O [RHEA:37947]
  (13S)-hydroperoxy-(9Z,11E)-octadecadienoate = 13-oxo-(9Z,11E)-octadecadienoate + H2O [RHEA:48716]
  (15S)-hydroperoxy-(5Z,8Z,11Z,13E)-eicosatetraenoate = 15-oxo-(5Z,8Z,11Z,13E)-eicosatetraenoate + H2O [RHEA:48636]
  (5Z,8Z,11Z,14Z,17Z)-eicosapentaenoate + reduced [NADPH--hemoprotein reductase] + O2 = (17R,18S)-epoxy-(5Z,8Z,11Z,14Z)-eicosatetraenoate + oxidized [NADPH--hemoprotein reductase] + H2O + H(+) [RHEA:39779]
  (5Z,8Z,11Z,14Z)-eicosatetraenoate + reduced [NADPH--hemoprotein reductase] + O2 = 19-hydroxy-(5Z,8Z,11Z,14Z)-eicosatetraenoate + oxidized [NADPH--hemoprotein reductase] + H2O + H(+) [RHEA:39759]
Member: hydroperoxy icosatetraenoate dehydratase (EC 4.2.1.152). Genes: ENSSDAG00000016449.1 (A0A8C9PZU9)
  all-trans-retinol + reduced [NADPH--hemoprotein reductase] + O2 = all-trans-retinal + oxidized [NADPH--hemoprotein reductase] + 2 H2O + H(+) [RHEA:42092]
  17beta-estradiol + reduced [NADPH--hemoprotein reductase] + O2 = 2-hydroxy-17beta-estradiol + oxidized [NADPH--hemoprotein reductase] + H2O + H(+) [RHEA:47212]
  estrone + reduced [NADPH--hemoprotein reductase] + O2 = 4-hydroxyestrone + oxidized [NADPH--hemoprotein reductase] + H2O + H(+) [RHEA:47292]
  estrone + reduced [NADPH--hemoprotein reductase] + O2 = 2-hydroxyestrone + oxidized [NADPH--hemoprotein reductase] + H2O + H(+) [RHEA:47208]
  17beta-estradiol + reduced [NADPH--hemoprotein reductase] + O2 = 4-hydroxy-17beta-estradiol + oxidized [NADPH--hemoprotein reductase] + H2O + H(+) [RHEA:47280]
  (4Z,7Z,10Z,13Z,16Z,19Z)-docosahexaenoate + reduced [NADPH--hemoprotein reductase] + O2 = (19R,20S)-epoxy-(4Z,7Z,10Z,13Z,16Z)-docosapentaenoate + oxidized [NADPH--hemoprotein reductase] + H2O + H(+) [RHEA:52120]
  (5Z,8Z,11Z,14Z)-eicosatetraenoate + reduced [NADPH--hemoprotein reductase] + O2 = (14R,15S)-epoxy-(5Z,8Z,11Z)-eicosatrienoate + oxidized [NADPH--hemoprotein reductase] + H2O + H(+) [RHEA:49860]
  all-trans-retinal + reduced [NADPH--hemoprotein reductase] + O2 = all-trans-retinoate + oxidized [NADPH--hemoprotein reductase] + H2O + 2 H(+) [RHEA:42088]
  (12S)-hydroperoxy-(5Z,8Z,10E,14Z)-eicosatetraenoate = 12-oxo-(5Z,8Z,10E,14Z)-eicosatetraenoate + H2O [RHEA:37947]
  (15S)-hydroperoxy-(5Z,8Z,11Z,13E)-eicosatetraenoate = 15-oxo-(5Z,8Z,11Z,13E)-eicosatetraenoate + H2O [RHEA:48636]
  (13S)-hydroperoxy-(9Z,11E)-octadecadienoate = 13-oxo-(9Z,11E)-octadecadienoate + H2O [RHEA:48716]
  (5S)-hydroperoxy-(6E,8Z,11Z,14Z)-eicosatetraenoate = 5-oxo-(6E,8Z,11Z,14Z)-eicosatetraenoate + H2O [RHEA:48632]
  (5Z,8Z,11Z,14Z,17Z)-eicosapentaenoate + reduced [NADPH--hemoprotein reductase] + O2 = (17R,18S)-epoxy-(5Z,8Z,11Z,14Z)-eicosatetraenoate + oxidized [NADPH--hemoprotein reductase] + H2O + H(+) [RHEA:39779]
  (5Z,8Z,11Z,14Z)-eicosatetraenoate + reduced [NADPH--hemoprotein reductase] + O2 = 19-hydroxy-(5Z,8Z,11Z,14Z)-eicosatetraenoate + oxidized [NADPH--hemoprotein reductase] + H2O + H(+) [RHEA:39759]
Member: hydroperoxy icosatetraenoate dehydratase (EC 4.2.1.152). Genes: ENSSDAG00000016860.1 (A0A8C9QAI3)
  all-trans-retinol + reduced [NADPH--hemoprotein reductase] + O2 = all-trans-retinal + oxidized [NADPH--hemoprotein reductase] + 2 H2O + H(+) [RHEA:42092]
  estrone + reduced [NADPH--hemoprotein reductase] + O2 = 4-hydroxyestrone + oxidized [NADPH--hemoprotein reductase] + H2O + H(+) [RHEA:47292]
  estrone + reduced [NADPH--hemoprotein reductase] + O2 = 2-hydroxyestrone + oxidized [NADPH--hemoprotein reductase] + H2O + H(+) [RHEA:47208]
  17beta-estradiol + reduced [NADPH--hemoprotein reductase] + O2 = 2-hydroxy-17beta-estradiol + oxidized [NADPH--hemoprotein reductase] + H2O + H(+) [RHEA:47212]
  17beta-estradiol + reduced [NADPH--hemoprotein reductase] + O2 = 4-hydroxy-17beta-estradiol + oxidized [NADPH--hemoprotein reductase] + H2O + H(+) [RHEA:47280]
  (4Z,7Z,10Z,13Z,16Z,19Z)-docosahexaenoate + reduced [NADPH--hemoprotein reductase] + O2 = (19R,20S)-epoxy-(4Z,7Z,10Z,13Z,16Z)-docosapentaenoate + oxidized [NADPH--hemoprotein reductase] + H2O + H(+) [RHEA:52120]
  (5Z,8Z,11Z,14Z)-eicosatetraenoate + reduced [NADPH--hemoprotein reductase] + O2 = (14R,15S)-epoxy-(5Z,8Z,11Z)-eicosatrienoate + oxidized [NADPH--hemoprotein reductase] + H2O + H(+) [RHEA:49860]
  all-trans-retinal + reduced [NADPH--hemoprotein reductase] + O2 = all-trans-retinoate + oxidized [NADPH--hemoprotein reductase] + H2O + 2 H(+) [RHEA:42088]
  (12S)-hydroperoxy-(5Z,8Z,10E,14Z)-eicosatetraenoate = 12-oxo-(5Z,8Z,10E,14Z)-eicosatetraenoate + H2O [RHEA:37947]
  (15S)-hydroperoxy-(5Z,8Z,11Z,13E)-eicosatetraenoate = 15-oxo-(5Z,8Z,11Z,13E)-eicosatetraenoate + H2O [RHEA:48636]
  (13S)-hydroperoxy-(9Z,11E)-octadecadienoate = 13-oxo-(9Z,11E)-octadecadienoate + H2O [RHEA:48716]
  (5S)-hydroperoxy-(6E,8Z,11Z,14Z)-eicosatetraenoate = 5-oxo-(6E,8Z,11Z,14Z)-eicosatetraenoate + H2O [RHEA:48632]
  (5Z,8Z,11Z,14Z,17Z)-eicosapentaenoate + reduced [NADPH--hemoprotein reductase] + O2 = (17R,18S)-epoxy-(5Z,8Z,11Z,14Z)-eicosatetraenoate + oxidized [NADPH--hemoprotein reductase] + H2O + H(+) [RHEA:39779]
  (5Z,8Z,11Z,14Z)-eicosatetraenoate + reduced [NADPH--hemoprotein reductase] + O2 = 19-hydroxy-(5Z,8Z,11Z,14Z)-eicosatetraenoate + oxidized [NADPH--hemoprotein reductase] + H2O + H(+) [RHEA:39759]
Member: hydroperoxy icosatetraenoate dehydratase (EC 4.2.1.152). Genes: ENSSDAG00000016860.1 (A0A8C9Q2B3)
  all-trans-retinol + reduced [NADPH--hemoprotein reductase] + O2 = all-trans-retinal + oxidized [NADPH--hemoprotein reductase] + 2 H2O + H(+) [RHEA:42092]
  estrone + reduced [NADPH--hemoprotein reductase] + O2 = 4-hydroxyestrone + oxidized [NADPH--hemoprotein reductase] + H2O + H(+) [RHEA:47292]
  estrone + reduced [NADPH--hemoprotein reductase] + O2 = 2-hydroxyestrone + oxidized [NADPH--hemoprotein reductase] + H2O + H(+) [RHEA:47208]
  17beta-estradiol + reduced [NADPH--hemoprotein reductase] + O2 = 2-hydroxy-17beta-estradiol + oxidized [NADPH--hemoprotein reductase] + H2O + H(+) [RHEA:47212]
  (5Z,8Z,11Z,14Z)-eicosatetraenoate + reduced [NADPH--hemoprotein reductase] + O2 = (14R,15S)-epoxy-(5Z,8Z,11Z)-eicosatrienoate + oxidized [NADPH--hemoprotein reductase] + H2O + H(+) [RHEA:49860]
  17beta-estradiol + reduced [NADPH--hemoprotein reductase] + O2 = 4-hydroxy-17beta-estradiol + oxidized [NADPH--hemoprotein reductase] + H2O + H(+) [RHEA:47280]
  (4Z,7Z,10Z,13Z,16Z,19Z)-docosahexaenoate + reduced [NADPH--hemoprotein reductase] + O2 = (19R,20S)-epoxy-(4Z,7Z,10Z,13Z,16Z)-docosapentaenoate + oxidized [NADPH--hemoprotein reductase] + H2O + H(+) [RHEA:52120]
  all-trans-retinal + reduced [NADPH--hemoprotein reductase] + O2 = all-trans-retinoate + oxidized [NADPH--hemoprotein reductase] + H2O + 2 H(+) [RHEA:42088]
  (5S)-hydroperoxy-(6E,8Z,11Z,14Z)-eicosatetraenoate = 5-oxo-(6E,8Z,11Z,14Z)-eicosatetraenoate + H2O [RHEA:48632]
  (12S)-hydroperoxy-(5Z,8Z,10E,14Z)-eicosatetraenoate = 12-oxo-(5Z,8Z,10E,14Z)-eicosatetraenoate + H2O [RHEA:37947]
  (13S)-hydroperoxy-(9Z,11E)-octadecadienoate = 13-oxo-(9Z,11E)-octadecadienoate + H2O [RHEA:48716]
  (15S)-hydroperoxy-(5Z,8Z,11Z,13E)-eicosatetraenoate = 15-oxo-(5Z,8Z,11Z,13E)-eicosatetraenoate + H2O [RHEA:48636]
  (5Z,8Z,11Z,14Z,17Z)-eicosapentaenoate + reduced [NADPH--hemoprotein reductase] + O2 = (17R,18S)-epoxy-(5Z,8Z,11Z,14Z)-eicosatetraenoate + oxidized [NADPH--hemoprotein reductase] + H2O + H(+) [RHEA:39779]
  (5Z,8Z,11Z,14Z)-eicosatetraenoate + reduced [NADPH--hemoprotein reductase] + O2 = 19-hydroxy-(5Z,8Z,11Z,14Z)-eicosatetraenoate + oxidized [NADPH--hemoprotein reductase] + H2O + H(+) [RHEA:39759]
Member: hydroperoxy icosatetraenoate dehydratase (EC 4.2.1.152). Genes: ENSSDAG00000017265.1 (A0A8C9Q9N5)
  all-trans-retinol + reduced [NADPH--hemoprotein reductase] + O2 = all-trans-retinal + oxidized [NADPH--hemoprotein reductase] + 2 H2O + H(+) [RHEA:42092]
  estrone + reduced [NADPH--hemoprotein reductase] + O2 = 4-hydroxyestrone + oxidized [NADPH--hemoprotein reductase] + H2O + H(+) [RHEA:47292]
  estrone + reduced [NADPH--hemoprotein reductase] + O2 = 2-hydroxyestrone + oxidized [NADPH--hemoprotein reductase] + H2O + H(+) [RHEA:47208]
  17beta-estradiol + reduced [NADPH--hemoprotein reductase] + O2 = 2-hydroxy-17beta-estradiol + oxidized [NADPH--hemoprotein reductase] + H2O + H(+) [RHEA:47212]
  (4Z,7Z,10Z,13Z,16Z,19Z)-docosahexaenoate + reduced [NADPH--hemoprotein reductase] + O2 = (19R,20S)-epoxy-(4Z,7Z,10Z,13Z,16Z)-docosapentaenoate + oxidized [NADPH--hemoprotein reductase] + H2O + H(+) [RHEA:52120]
  17beta-estradiol + reduced [NADPH--hemoprotein reductase] + O2 = 4-hydroxy-17beta-estradiol + oxidized [NADPH--hemoprotein reductase] + H2O + H(+) [RHEA:47280]
  (5Z,8Z,11Z,14Z)-eicosatetraenoate + reduced [NADPH--hemoprotein reductase] + O2 = (14R,15S)-epoxy-(5Z,8Z,11Z)-eicosatrienoate + oxidized [NADPH--hemoprotein reductase] + H2O + H(+) [RHEA:49860]
  all-trans-retinal + reduced [NADPH--hemoprotein reductase] + O2 = all-trans-retinoate + oxidized [NADPH--hemoprotein reductase] + H2O + 2 H(+) [RHEA:42088]
  (15S)-hydroperoxy-(5Z,8Z,11Z,13E)-eicosatetraenoate = 15-oxo-(5Z,8Z,11Z,13E)-eicosatetraenoate + H2O [RHEA:48636]
  (13S)-hydroperoxy-(9Z,11E)-octadecadienoate = 13-oxo-(9Z,11E)-octadecadienoate + H2O [RHEA:48716]
  (5S)-hydroperoxy-(6E,8Z,11Z,14Z)-eicosatetraenoate = 5-oxo-(6E,8Z,11Z,14Z)-eicosatetraenoate + H2O [RHEA:48632]
  (12S)-hydroperoxy-(5Z,8Z,10E,14Z)-eicosatetraenoate = 12-oxo-(5Z,8Z,10E,14Z)-eicosatetraenoate + H2O [RHEA:37947]
  (5Z,8Z,11Z,14Z,17Z)-eicosapentaenoate + reduced [NADPH--hemoprotein reductase] + O2 = (17R,18S)-epoxy-(5Z,8Z,11Z,14Z)-eicosatetraenoate + oxidized [NADPH--hemoprotein reductase] + H2O + H(+) [RHEA:39779]
  (5Z,8Z,11Z,14Z)-eicosatetraenoate + reduced [NADPH--hemoprotein reductase] + O2 = 19-hydroxy-(5Z,8Z,11Z,14Z)-eicosatetraenoate + oxidized [NADPH--hemoprotein reductase] + H2O + H(+) [RHEA:39759]
Member: hydroperoxy icosatetraenoate dehydratase (EC 4.2.1.152). Genes: ENSSDAG00000016860.1 (A0A8C9Q2L3)
  all-trans-retinol + reduced [NADPH--hemoprotein reductase] + O2 = all-trans-retinal + oxidized [NADPH--hemoprotein reductase] + 2 H2O + H(+) [RHEA:42092]
  estrone + reduced [NADPH--hemoprotein reductase] + O2 = 4-hydroxyestrone + oxidized [NADPH--hemoprotein reductase] + H2O + H(+) [RHEA:47292]
  17beta-estradiol + reduced [NADPH--hemoprotein reductase] + O2 = 2-hydroxy-17beta-estradiol + oxidized [NADPH--hemoprotein reductase] + H2O + H(+) [RHEA:47212]
  estrone + reduced [NADPH--hemoprotein reductase] + O2 = 2-hydroxyestrone + oxidized [NADPH--hemoprotein reductase] + H2O + H(+) [RHEA:47208]
  (4Z,7Z,10Z,13Z,16Z,19Z)-docosahexaenoate + reduced [NADPH--hemoprotein reductase] + O2 = (19R,20S)-epoxy-(4Z,7Z,10Z,13Z,16Z)-docosapentaenoate + oxidized [NADPH--hemoprotein reductase] + H2O + H(+) [RHEA:52120]
  17beta-estradiol + reduced [NADPH--hemoprotein reductase] + O2 = 4-hydroxy-17beta-estradiol + oxidized [NADPH--hemoprotein reductase] + H2O + H(+) [RHEA:47280]
  (5Z,8Z,11Z,14Z)-eicosatetraenoate + reduced [NADPH--hemoprotein reductase] + O2 = (14R,15S)-epoxy-(5Z,8Z,11Z)-eicosatrienoate + oxidized [NADPH--hemoprotein reductase] + H2O + H(+) [RHEA:49860]
  all-trans-retinal + reduced [NADPH--hemoprotein reductase] + O2 = all-trans-retinoate + oxidized [NADPH--hemoprotein reductase] + H2O + 2 H(+) [RHEA:42088]
  (12S)-hydroperoxy-(5Z,8Z,10E,14Z)-eicosatetraenoate = 12-oxo-(5Z,8Z,10E,14Z)-eicosatetraenoate + H2O [RHEA:37947]
  (5S)-hydroperoxy-(6E,8Z,11Z,14Z)-eicosatetraenoate = 5-oxo-(6E,8Z,11Z,14Z)-eicosatetraenoate + H2O [RHEA:48632]
  (15S)-hydroperoxy-(5Z,8Z,11Z,13E)-eicosatetraenoate = 15-oxo-(5Z,8Z,11Z,13E)-eicosatetraenoate + H2O [RHEA:48636]
  (13S)-hydroperoxy-(9Z,11E)-octadecadienoate = 13-oxo-(9Z,11E)-octadecadienoate + H2O [RHEA:48716]
  (5Z,8Z,11Z,14Z,17Z)-eicosapentaenoate + reduced [NADPH--hemoprotein reductase] + O2 = (17R,18S)-epoxy-(5Z,8Z,11Z,14Z)-eicosatetraenoate + oxidized [NADPH--hemoprotein reductase] + H2O + H(+) [RHEA:39779]
  (5Z,8Z,11Z,14Z)-eicosatetraenoate + reduced [NADPH--hemoprotein reductase] + O2 = 19-hydroxy-(5Z,8Z,11Z,14Z)-eicosatetraenoate + oxidized [NADPH--hemoprotein reductase] + H2O + H(+) [RHEA:39759]
Member: hydroperoxy icosatetraenoate dehydratase (EC 4.2.1.152). Genes: ENSSDAG00000016860.1 (A0A8C9Q917)
  all-trans-retinol + reduced [NADPH--hemoprotein reductase] + O2 = all-trans-retinal + oxidized [NADPH--hemoprotein reductase] + 2 H2O + H(+) [RHEA:42092]
  estrone + reduced [NADPH--hemoprotein reductase] + O2 = 4-hydroxyestrone + oxidized [NADPH--hemoprotein reductase] + H2O + H(+) [RHEA:47292]
  17beta-estradiol + reduced [NADPH--hemoprotein reductase] + O2 = 2-hydroxy-17beta-estradiol + oxidized [NADPH--hemoprotein reductase] + H2O + H(+) [RHEA:47212]
  estrone + reduced [NADPH--hemoprotein reductase] + O2 = 2-hydroxyestrone + oxidized [NADPH--hemoprotein reductase] + H2O + H(+) [RHEA:47208]
  (4Z,7Z,10Z,13Z,16Z,19Z)-docosahexaenoate + reduced [NADPH--hemoprotein reductase] + O2 = (19R,20S)-epoxy-(4Z,7Z,10Z,13Z,16Z)-docosapentaenoate + oxidized [NADPH--hemoprotein reductase] + H2O + H(+) [RHEA:52120]
  (5Z,8Z,11Z,14Z)-eicosatetraenoate + reduced [NADPH--hemoprotein reductase] + O2 = (14R,15S)-epoxy-(5Z,8Z,11Z)-eicosatrienoate + oxidized [NADPH--hemoprotein reductase] + H2O + H(+) [RHEA:49860]
  17beta-estradiol + reduced [NADPH--hemoprotein reductase] + O2 = 4-hydroxy-17beta-estradiol + oxidized [NADPH--hemoprotein reductase] + H2O + H(+) [RHEA:47280]
  all-trans-retinal + reduced [NADPH--hemoprotein reductase] + O2 = all-trans-retinoate + oxidized [NADPH--hemoprotein reductase] + H2O + 2 H(+) [RHEA:42088]
  (13S)-hydroperoxy-(9Z,11E)-octadecadienoate = 13-oxo-(9Z,11E)-octadecadienoate + H2O [RHEA:48716]
  (15S)-hydroperoxy-(5Z,8Z,11Z,13E)-eicosatetraenoate = 15-oxo-(5Z,8Z,11Z,13E)-eicosatetraenoate + H2O [RHEA:48636]
  (12S)-hydroperoxy-(5Z,8Z,10E,14Z)-eicosatetraenoate = 12-oxo-(5Z,8Z,10E,14Z)-eicosatetraenoate + H2O [RHEA:37947]
  (5S)-hydroperoxy-(6E,8Z,11Z,14Z)-eicosatetraenoate = 5-oxo-(6E,8Z,11Z,14Z)-eicosatetraenoate + H2O [RHEA:48632]
  (5Z,8Z,11Z,14Z,17Z)-eicosapentaenoate + reduced [NADPH--hemoprotein reductase] + O2 = (17R,18S)-epoxy-(5Z,8Z,11Z,14Z)-eicosatetraenoate + oxidized [NADPH--hemoprotein reductase] + H2O + H(+) [RHEA:39779]
  (5Z,8Z,11Z,14Z)-eicosatetraenoate + reduced [NADPH--hemoprotein reductase] + O2 = 19-hydroxy-(5Z,8Z,11Z,14Z)-eicosatetraenoate + oxidized [NADPH--hemoprotein reductase] + H2O + H(+) [RHEA:39759]
Other members. Genes: ENSSDAG00000004050.1 (A0A8C9UL45)
